A KEGG organism pathway
Organism: Streptomyces spinosirectus (Prokaryotes > Bacteria > Actinomycetota > Streptomyces)
Derived from the reference map by orthology, which does not show that the pathway is active here.

[Reaction sequence 1]
(1) Acetyl-CoA + Oxaloacetate <=> Citrate. Citrate + CoA <=> Acetyl-CoA + H2O + Oxaloacetate (R00351, EC 2.3.3.1). Catalysed by citrate synthase: LXH13_15275, LXH13_23025, LXH13_29410, LXH13_29415.
(2) Citrate <=> Isocitrate. Citrate <=> cis-Aconitate + H2O (R01325, EC 4.2.1.3). Catalysed by aconitate hydratase: acnA (LXH13_30060). Then: Isocitrate <=> cis-Aconitate + H2O (R01900, EC 4.2.1.3). Catalysed by aconitate hydratase: acnA. Alternatively: Citrate <=> Isocitrate (R01324, EC 4.2.1.3). Catalysed by aconitate hydratase: acnA.
(3) Isocitrate => 2-Oxoglutarate. Isocitrate + NADP+ <=> Oxalosuccinate + NADPH + H+ (R01899, EC 1.1.1.42). Catalysed by isocitrate dehydrogenase: LXH13_34175. Then: Oxalosuccinate <=> 2-Oxoglutarate + CO2 (R00268, EC 1.1.1.42). Catalysed by isocitrate dehydrogenase: LXH13_34175. Alternatively: Isocitrate + NADP+ <=> 2-Oxoglutarate + CO2 + NADPH + H+ (R00267, EC 1.1.1.42). Catalysed by isocitrate dehydrogenase: LXH13_34175.
(4) 2-Oxoglutarate + Enzyme N6-(lipoyl)lysine => [Dihydrolipoyllysine-residue succinyltransferase] S-succinyldihydrolipoyllysine. 2-Oxoglutarate + Thiamin diphosphate <=> 3-Carboxy-1-hydroxypropyl-ThPP + CO2 (R00621, EC 1.2.4.2). Catalysed by multifunctional 2-oxoglutarate metabolism enzyme: LXH13_26820. Then: 3-Carboxy-1-hydroxypropyl-ThPP + Enzyme N6-(lipoyl)lysine <=> [Dihydrolipoyllysine-residue succinyltransferase] S-succinyldihydrolipoyllysine + Thiamin diphosphate (R03316, EC 1.2.4.2). Catalysed by multifunctional 2-oxoglutarate metabolism enzyme: LXH13_26820. Alternatively: 2-Oxoglutarate + Enzyme N6-(lipoyl)lysine <=> [Dihydrolipoyllysine-residue succinyltransferase] S-succinyldihydrolipoyllysine + CO2 (R01700, EC 1.2.4.2). Catalysed by multifunctional 2-oxoglutarate metabolism enzyme: LXH13_26820.
(5) [Dihydrolipoyllysine-residue succinyltransferase] S-succinyldihydrolipoyllysine <=> Succinyl-CoA + Enzyme N6-(dihydrolipoyl)lysine. Succinyl-CoA + Enzyme N6-(dihydrolipoyl)lysine <=> CoA + [Dihydrolipoyllysine-residue succinyltransferase] S-succinyldihydrolipoyllysine (R02570, EC 2.3.1.61). Catalysed by multifunctional 2-oxoglutarate metabolism enzyme: LXH13_26820.
(6) Enzyme N6-(dihydrolipoyl)lysine <=> Enzyme N6-(lipoyl)lysine. Enzyme N6-(dihydrolipoyl)lysine + NAD+ <=> Enzyme N6-(lipoyl)lysine + NADH + H+ (R07618, EC 1.8.1.4). Catalysed by dihydrolipoyl dehydrogenase: lpdA (LXH13_11450), lpdA (LXH13_30690), lpdA (LXH13_39230).
- Alternative to steps 4-5: 2-Oxoglutarate <=> Succinyl-CoA. 2 Reduced ferredoxin + Succinyl-CoA + CO2 + 2 H+ <=> 2 Oxidized ferredoxin + 2-Oxoglutarate + CoA (R01197, EC 1.2.7.11, 1.2.7.3). Catalysed by 2-oxoglutarate/2-oxoacid ferredoxin oxidoreductase subunit alpha: LXH13_17700; 2-oxoglutarate/2-oxoacid ferredoxin oxidoreductase subunit beta: LXH13_17705.
(7) Succinyl-CoA <=> Succinate. ATP + Succinate + CoA <=> ADP + Orthophosphate + Succinyl-CoA (R00405, EC 6.2.1.5). Catalysed by succinyl-CoA synthetase alpha subunit: sucD (LXH13_16860), sucD (LXH13_32295); succinyl-CoA synthetase beta subunit: sucC (LXH13_16865), sucC (LXH13_32290).
(8) Succinate <=> Fumarate. Quinone + Succinate <=> Hydroquinone + Fumarate (R02164, EC 1.3.5.1). Catalysed by succinate dehydrogenase flavoprotein subunit: sdhA (LXH13_16590), LXH13_25860, LXH13_34575, LXH13_34985, LXH13_37990; succinate dehydrogenase iron-sulfur subunit: LXH13_16595, LXH13_25855, LXH13_34580; succinate dehydrogenase cytochrome b subunit: sdhC (LXH13_16580), LXH13_34570; succinate dehydrogenase membrane anchor subunit: LXH13_16585.
(9) Fumarate <=> (S)-Malate. (S)-Malate <=> Fumarate + H2O (R01082, EC 4.2.1.2). Catalysed by fumarate hydratase, class I: LXH13_25685; fumarate hydratase, class II: LXH13_25680.
(10) (S)-Malate <=> Oxaloacetate. (S)-Malate + NAD+ <=> Oxaloacetate + NADH + H+ (R00342, EC 1.1.1.37). Catalysed by malate dehydrogenase: LXH13_16790.

[Reaction sequence 2]
(1) Pyruvate + Thiamin diphosphate => 2-(alpha-Hydroxyethyl)thiamine diphosphate. Pyruvate + Thiamin diphosphate <=> 2-(alpha-Hydroxyethyl)thiamine diphosphate + CO2 (R00014, EC 1.2.4.1). Catalysed by pyruvate dehydrogenase E1 component: aceE (LXH13_11465), aceE (LXH13_12815).
(2) 2-(alpha-Hydroxyethyl)thiamine diphosphate + Enzyme N6-(lipoyl)lysine <=> [Dihydrolipoyllysine-residue acetyltransferase] S-acetyldihydrolipoyllysine + Thiamin diphosphate (R03270, EC 1.2.4.1). Catalysed by pyruvate dehydrogenase E1 component: aceE.
(3) [Dihydrolipoyllysine-residue acetyltransferase] S-acetyldihydrolipoyllysine <=> Acetyl-CoA + Enzyme N6-(dihydrolipoyl)lysine. Acetyl-CoA + Enzyme N6-(dihydrolipoyl)lysine <=> CoA + [Dihydrolipoyllysine-residue acetyltransferase] S-acetyldihydrolipoyllysine (R02569, EC 2.3.1.12). Catalysed by pyruvate dehydrogenase E2 component (dihydrolipoyllysine-residue acetyltransferase): sucB (LXH13_11455), LXH13_37965.
- Alternative to steps 1-3: Pyruvate => Acetyl-CoA. Pyruvate + CoA + NAD+ <=> Acetyl-CoA + CO2 + NADH + H+ (R00209, EC 1.2.1.104). Catalysed by pyruvate dehydrogenase E1 component: aceE; dihydrolipoyl dehydrogenase: lpdA; pyruvate dehydrogenase E2 component (dihydrolipoyllysine-residue acetyltransferase): sucB, LXH13_37965. Alternatively: 2 Reduced ferredoxin + Acetyl-CoA + CO2 + 2 H+ <=> 2 Oxidized ferredoxin + Pyruvate + CoA (R01196, EC 1.2.7.11). Catalysed by 2-oxoglutarate/2-oxoacid ferredoxin oxidoreductase subunit alpha: LXH13_17700; 2-oxoglutarate/2-oxoacid ferredoxin oxidoreductase subunit beta: LXH13_17705.
(4) Enzyme N6-(dihydrolipoyl)lysine <=> Enzyme N6-(lipoyl)lysine. Reaction R07618 (lpdA), as in step 6 of reaction sequence 1.

[Further reactions]
- Oxaloacetate => Phosphoenolpyruvate. GTP + Oxaloacetate <=> GDP + Phosphoenolpyruvate + CO2 (R00431, EC 4.1.1.32). Catalysed by phosphoenolpyruvate carboxykinase (GTP): LXH13_15915.
- Oxaloacetate => Phosphoenolpyruvate. ITP + Oxaloacetate <=> IDP + Phosphoenolpyruvate + CO2 (R00726, EC 4.1.1.32). Catalysed by phosphoenolpyruvate carboxykinase (GTP): LXH13_15915.
- Pyruvate => Oxaloacetate. ATP + Pyruvate + HCO3- <=> ADP + Orthophosphate + Oxaloacetate (R00344, EC 6.4.1.1). Catalysed by pyruvate carboxylase: LXH13_05300.

This pathway is Citrate cycle (TCA cycle) - Streptomyces spinosirectus.
KEGG pathway sspn00020
Class: Metabolism > Carbohydrate metabolism

[Modules complete in this genome]
- Citrate cycle, first carbon oxidation, oxaloacetate => 2-oxoglutarate (M00010)
- Citrate cycle, second carbon oxidation, 2-oxoglutarate => oxaloacetate (M00011)
- Gluconeogenesis, oxaloacetate => fructose-6P (M00003)
- Citrate cycle (TCA cycle, Krebs cycle) (M00009)
- Pyruvate oxidation, pyruvate => acetyl-CoA (M00307)
